RNA polymerase - Gordonia jinghuaiqii
KEGG pathway gji03020
Organism: Gordonia jinghuaiqii (Prokaryotes > Bacteria > Actinomycetota > Gordonia)
Genes are placed on KEGG's reference pathway by orthology. The organism may not use every step.
Class: Genetic Information Processing > Transcription

Genes
  H1R19_05195: DNA-directed RNA polymerase subunit beta [K03043; EC 2.7.7.6]
  H1R19_05200: DNA-directed RNA polymerase subunit beta' [K03046; EC 2.7.7.6]
  H1R19_17360: DNA-directed RNA polymerase subunit alpha [K03040; EC 2.7.7.6]
  H1R19_11315: DNA-directed RNA polymerase subunit omega [K03060; EC 2.7.7.6]
